Galactose metabolism in Agarivorans albus MKT 106

Class: Carbohydrate metabolism. Proteins placed by automatic annotation (unreviewed entries).

Member: galactokinase (EC 2.7.1.6). Genes: galK (AALB_2803, R9PN66)
  alpha-D-galactose + ATP = alpha-D-galactose 1-phosphate + ADP + H(+) [RHEA:13553]
Member: UDP-glucose--hexose-1-phosphate uridylyltransferase (EC 2.7.7.12). Genes: AALB_2805 (R9PN43)
  alpha-D-galactose 1-phosphate + UDP-alpha-D-glucose = alpha-D-glucose 1-phosphate + UDP-alpha-D-galactose [RHEA:13989]
Member: UDP-glucose 4-epimerase (EC 5.1.3.2). Genes: AALB_3762 (R9PQK8), AALB_2806 (R9PTN4)
  UDP-alpha-D-glucose = UDP-alpha-D-galactose [RHEA:22168]
